Organism: Marchantia polymorpha
Source: MapMan bin assignment (MapMan store resource 538)

Genes assigned to this bin (1):
- mapoly0098s0043

MapMan bin: Cell division > cell cycle organisation > chromatin condensation > condensin I/II complex > condensin-II-specific components > component CAP-D2B
Identifier: 13.2.2.1.4.1
Parent bin: Cell division > cell cycle organisation > chromatin condensation > condensin I/II complex > condensin-II-specific components
